Lipoic acid metabolism - Corynebacterium tuberculostearicum
KEGG pathway ctub00785
Organism: Corynebacterium tuberculostearicum (Prokaryotes > Bacteria > Actinomycetota > Corynebacterium)
Derived from the reference map by orthology, which does not show that the pathway is active here.
Class: Metabolism > Metabolism of cofactors and vitamins

Pyruvate oxidation, pyruvate => acetyl-CoA (module M00307, complete in this genome):
1. Pyruvate + Thiamin diphosphate => 2-(alpha-Hydroxyethyl)thiamine diphosphate. Pyruvate + Thiamin diphosphate <=> 2-(alpha-Hydroxyethyl)thiamine diphosphate + CO2 (R00014, EC 1.2.4.1). Catalysed by pyruvate dehydrogenase E1 component: aceE (I6I74_01800).
2. 2-(alpha-Hydroxyethyl)thiamine diphosphate + Enzyme N6-(lipoyl)lysine <=> [Dihydrolipoyllysine-residue acetyltransferase] S-acetyldihydrolipoyllysine + Thiamin diphosphate (R03270, EC 1.2.4.1). Catalysed by pyruvate dehydrogenase E1 component: aceE.
3. [Dihydrolipoyllysine-residue acetyltransferase] S-acetyldihydrolipoyllysine => Acetyl-CoA + Enzyme N6-(dihydrolipoyl)lysine. Acetyl-CoA + Enzyme N6-(dihydrolipoyl)lysine <=> CoA + [Dihydrolipoyllysine-residue acetyltransferase] S-acetyldihydrolipoyllysine (R02569, EC 2.3.1.12). Catalysed by pyruvate dehydrogenase E2 component (dihydrolipoyllysine-residue acetyltransferase): sucB (I6I74_01565).
* Alternative to steps 1-3: Pyruvate => Acetyl-CoA. Pyruvate + CoA + NAD+ <=> Acetyl-CoA + CO2 + NADH + H+ (R00209, EC 1.2.1.104). Catalysed by pyruvate dehydrogenase E1 component: aceE; dihydrolipoyl dehydrogenase: lpdA (I6I74_06470); pyruvate dehydrogenase E2 component (dihydrolipoyllysine-residue acetyltransferase): sucB.
4. Enzyme N6-(dihydrolipoyl)lysine <=> Enzyme N6-(lipoyl)lysine. Enzyme N6-(dihydrolipoyl)lysine + NAD+ <=> Enzyme N6-(lipoyl)lysine + NADH + H+ (R07618, EC 1.8.1.4). Catalysed by dihydrolipoyl dehydrogenase: lpdA.

Lipoic acid biosynthesis, plants and bacteria, octanoyl-ACP => dihydrolipoyl-E2/H (module M00881, complete in this genome):
1. Octanoyl-[acp] => [Lipoyl-carrier protein E2]-N6-octanoyl-L-lysine. Octanoyl-[acp] + Lipoyl-carrier protein E2 <=> [Lipoyl-carrier protein E2]-N6-octanoyl-L-lysine + Acyl-carrier protein (R12427, EC 2.3.1.181). Catalysed by lipoyl(octanoyl) transferase: lipB (I6I74_01585).
2. [Lipoyl-carrier protein E2]-N6-octanoyl-L-lysine => Enzyme N6-(dihydrolipoyl)lysine. [Lipoyl-carrier protein E2]-N6-octanoyl-L-lysine + [Fe-S] cluster scaffold protein carrying a [4Fe-4S]2+ cluster + 2 S-Adenosyl-L-methionine + 2 Reduced [2Fe-2S] ferredoxin + 8 H+ <=> Enzyme N6-(dihydrolipoyl)lysine + [Fe-S] cluster scaffold protein + 2 Hydrogen sulfide + 4 Fe2+ + 2 L-Methionine + 2 5'-Deoxyadenosine + 2 Oxidized [2Fe-2S] ferredoxin (R12423, EC 2.8.1.8). Catalysed by lipoyl synthase: lipA (I6I74_01590).
3. From the substrate of step 1: Octanoyl-[acp] => [Glycine cleavage system H]-N6-octanoyl-L-lysine. Octanoyl-[acp] + Glycine cleavage system H <=> [Glycine cleavage system H]-N6-octanoyl-L-lysine + Acyl-carrier protein (R12428, EC 2.3.1.181). Catalysed by lipoyl(octanoyl) transferase: lipB.
4. [Glycine cleavage system H]-N6-octanoyl-L-lysine => Dihydrolipoylprotein. [Glycine cleavage system H]-N6-octanoyl-L-lysine + [Fe-S] cluster scaffold protein carrying a [4Fe-4S]2+ cluster + 2 S-Adenosyl-L-methionine + 2 Reduced [2Fe-2S] ferredoxin + 8 H+ <=> Dihydrolipoylprotein + [Fe-S] cluster scaffold protein + 2 Hydrogen sulfide + 4 Fe2+ + 2 L-Methionine + 2 5'-Deoxyadenosine + 2 Oxidized [2Fe-2S] ferredoxin (R12424, EC 2.8.1.8). Catalysed by lipoyl synthase: lipA.

Glycine cleavage system (module M00621, complete in this genome):
1. Glycine + Lipoylprotein <=> [Protein]-S8-aminomethyldihydrolipoyllysine + CO2 (R03425, EC 1.4.4.2). Catalysed by glycine cleavage system P protein (glycine dehydrogenase): gcvP (I6I74_01570).
2. [Protein]-S8-aminomethyldihydrolipoyllysine + Tetrahydrofolate <=> Dihydrolipoylprotein + 5,10-Methylenetetrahydrofolate + Ammonia (R04125, EC 2.1.2.10). Catalysed by glycine cleavage system T protein (aminomethyltransferase): gcvT (I6I74_01575).
3. Dihydrolipoylprotein <=> Lipoylprotein. Dihydrolipoylprotein + NAD+ <=> Lipoylprotein + NADH + H+ (R03815, EC 1.8.1.4). Catalysed by dihydrolipoyl dehydrogenase: lpdA.
4. From the substrate of step 2: Glycine + Tetrahydrofolate => Ammonia + 5,10-Methylenetetrahydrofolate. Glycine + Tetrahydrofolate + NAD+ <=> 5,10-Methylenetetrahydrofolate + Ammonia + CO2 + NADH + H+ (R01221, EC 1.4.1.27). Catalysed by glycine cleavage system P protein (glycine dehydrogenase): gcvP; dihydrolipoyl dehydrogenase: lpdA; glycine cleavage system T protein (aminomethyltransferase): gcvT; glycine cleavage system H protein: gcvH (I6I74_01580).

Further reactions:
* 2-Oxoglutarate + Thiamin diphosphate => 3-Carboxy-1-hydroxypropyl-ThPP. 2-Oxoglutarate + Thiamin diphosphate <=> 3-Carboxy-1-hydroxypropyl-ThPP + CO2 (R00621, EC 1.2.4.2). Catalysed by multifunctional 2-oxoglutarate metabolism enzyme: I6I74_09755.
* 3-Carboxy-1-hydroxypropyl-ThPP + Enzyme N6-(lipoyl)lysine <=> [Dihydrolipoyllysine-residue succinyltransferase] S-succinyldihydrolipoyllysine + Thiamin diphosphate (R03316, EC 1.2.4.2). Catalysed by multifunctional 2-oxoglutarate metabolism enzyme: I6I74_09755.
* [Dihydrolipoyllysine-residue succinyltransferase] S-succinyldihydrolipoyllysine => Succinyl-CoA + Enzyme N6-(dihydrolipoyl)lysine. Succinyl-CoA + Enzyme N6-(dihydrolipoyl)lysine <=> CoA + [Dihydrolipoyllysine-residue succinyltransferase] S-succinyldihydrolipoyllysine (R02570, EC 2.3.1.61). Catalysed by multifunctional 2-oxoglutarate metabolism enzyme: I6I74_09755.

Modules complete in this genome:
* Glycine cleavage system (M00621)
* Pyruvate oxidation, pyruvate => acetyl-CoA (M00307)
* Lipoic acid biosynthesis, plants and bacteria, octanoyl-ACP => dihydrolipoyl-E2/H (M00881)
